Malonyl-CoA biosynthesis in Marinobacter subterrani

Class: Lipid metabolism. Proteins placed by automatic annotation (unreviewed entries).

Sub-pathway: malonyl-CoA from acetyl-CoA
Step 1 of 1: biotin carboxylase (EC 6.3.4.14). Genes: Msub_12721 (A0A0J7JEE3)
  N(6)-biotinyl-L-lysyl-[protein] + hydrogencarbonate + ATP = N(6)-carboxybiotinyl-L-lysyl-[protein] + ADP + phosphate + H(+) [RHEA:13501]
Step 1 of 1: acetyl-CoA carboxytransferase (EC 2.1.3.15). Genes: accA (Msub_10105, A0A0J7J701), accD (Msub_10716, A0A0J7J9F4)
  N(6)-carboxybiotinyl-L-lysyl-[protein] + acetyl-CoA = N(6)-biotinyl-L-lysyl-[protein] + malonyl-CoA [RHEA:54728]
